Organism: Acinetobacter parvus DSM 16617 = CIP 108168. Proteins placed by automatic annotation (unreviewed entries).

Sub-pathway: S-adenosyl-L-methionine from L-methionine
Step 1 of 1: methionine adenosyltransferase (EC 2.5.1.6). Genes: metK (F988_00469, N8QFA9)
  L-methionine + ATP + H2O = S-adenosyl-L-methionine + phosphate + diphosphate [RHEA:21080]

Pathway: S-adenosyl-L-methionine biosynthesis (amino-acid biosynthesis) in Acinetobacter parvus DSM 16617 = CIP 108168.
